formaldehyde oxidation VII (THF pathway)

Organism: Vitis vinifera
Source: GrapeCyc enzyme list, placed on PMN pathways by enzyme name (computationally predicted pathway/genome database)

Steps:
1. formaldehyde + a tetrahydrofolate => a 5,10-methylenetetrahydrofolate + H2O (EC 2.1.2; RXN-2881; spontaneous)
2. a 5,10-methylenetetrahydrofolate + NADP+ <=> a 5,10-methenyltetrahydrofolate + NADPH (EC 1.5.1.5; METHYLENETHFDEHYDROG-NADP-RXN)
   enzyme: methylenetetrahydrofolate dehydrogenase, encoded by Vitvi08g00008, Vitvi15g01173, Vitvi07g00291
3. a 5,10-methenyltetrahydrofolate + H2O <=> an N10-formyltetrahydrofolate + H+ (EC 3.5.4.9; METHENYLTHFCYCLOHYDRO-RXN)
   enzyme: methenyltetrahydrofolate cyclohydrolase, encoded by Vitvi08g00008, Vitvi15g01173, Vitvi07g00291
4. an N10-formyltetrahydrofolate + H2O => a tetrahydrofolate + formate + H+ (EC 3.5.1.10; FORMYLTHFDEFORMYL-RXN)
   enzyme: formyltetrahydrofolate deformylase, encoded by Vitvi02g00572

Genes (4): Vitvi08g00008, Vitvi15g01173, Vitvi07g00291, Vitvi02g00572

Identifier: PWY-7909
Pathway class: Formaldehyde Oxidation
Linked pathways: formate -> formate assimilation into 5,10-methylenetetrahydrofolate -> formate oxidation to CO2
Evidence in the reference record: computational
